Biosynthesis of various siderophores - Tatumella ptyseos
KEGG pathway tpty00975
Organism: Tatumella ptyseos (Prokaryotes > Bacteria > Enterobacteria > Tatumella)
Genes are placed on KEGG's reference pathway by orthology. The organism may not use every step.
Class: Metabolism > Biosynthesis of other secondary metabolites

[Reactions]
* Links L-Aspartate 4-semialdehyde and L-2,4-Diaminobutanoate. L-Glutamate + L-Aspartate 4-semialdehyde <=> 2-Oxoglutarate + L-2,4-Diaminobutanoate (R06977, EC 2.6.1.76). Catalysed by diaminobutyrate-2-oxoglutarate transaminase: dat (NCTC11468_01909).
* Links L-2,4-Diaminobutanoate and 1,3-Diaminopropane. L-2,4-Diaminobutanoate <=> 1,3-Diaminopropane + CO2 (R07650, EC 4.1.1.86). Catalysed by L-2,4-diaminobutyrate decarboxylase: ddc (NCTC11468_01910).
